Organism: Terribacillus goriensis MP602, genome GCF_000725365.1 (Bacilli); 5 of 8 orthologous groups of one pathway present.

- Pgl, 6-phosphogluconolactonase (COG0363; EC 3.1.1.31): GZ22_RS15720 (WP_099046371.1, 251 aa)
  6-phospho-D-glucono-1,5-lactone + H2O = 6-phospho-D-gluconate + H(+)
- Rpe, Ribulose-5-phosphate 3-epimerase (COG0036; EC 5.1.3.1): GZ22_RS06355 (WP_038565738.1, 217 aa)
  D-ribulose 5-phosphate = D-xylulose 5-phosphate
- RpiB, Ribose 5-phosphate isomerase B (COG0698; EC 5.3.1.6): GZ22_RS14690 (WP_038564056.1, 146 aa)
  aldehydo-D-ribose 5-phosphate = D-ribulose 5-phosphate
- TktA, Transketolase (COG0021; EC 2.2.1.1): GZ22_RS07085 (WP_038560467.1, 667 aa)
  D-sedoheptulose 7-phosphate + D-glyceraldehyde 3-phosphate = aldehydo-D-ribose 5-phosphate + D-xylulose 5-phosphate
- TalB, Transaldolase (COG0176; EC 2.2.1.2): GZ22_RS14625 (WP_038564031.1, 213 aa)
  D-sedoheptulose 7-phosphate + D-glyceraldehyde 3-phosphate = D-erythrose 4-phosphate + beta-D-fructose 6-phosphate
Not found in this genome: Zwf (COG0364), Gnd (COG0362), RpiA (COG0120)

Pathway or system: Pentose phosphate pathway.
